Organism: Haloplanus rubicundus. Proteins placed by automatic annotation (unreviewed entries).

Sub-pathway: L-homocysteine from S-adenosyl-L-homocysteine
Step 1 of 1: adenosylhomocysteinase (EC 3.13.2.1). Genes: ahcY (DU500_01675, A0A345DZ65)
  S-adenosyl-L-homocysteine + H2O = L-homocysteine + adenosine [RHEA:21708]

Pathway: L-homocysteine biosynthesis (amino-acid biosynthesis) in Haloplanus rubicundus.
